# Chromatin organisation > post-translational histone modification > histone deacetylation > HD1 histone deacetylase family > class-I histone deacetylase activities > SNL-HDA19 histone deacetylase complex

Organism: Selaginella moellendorffii
Source: MapMan bin assignment (PLAZA 5.0)

Chromatin organisation > post-translational histone modification > histone deacetylation > HD1 histone deacetylase family > class-I histone deacetylase activities > SNL-HDA19 histone deacetylase complex > deacetylase component HDA19 (2):
- SMO358G0151
- SMO367G1159

Chromatin organisation > post-translational histone modification > histone deacetylation > HD1 histone deacetylase family > class-I histone deacetylase activities > SNL-HDA19 histone deacetylase complex > key scaffold component SNL (2):
- SMO119G0353
- SMO115G0316

Chromatin organisation > post-translational histone modification > histone deacetylation > HD1 histone deacetylase family > class-I histone deacetylase activities > SNL-HDA19 histone deacetylase complex > associated component SAP18 (1):
- SMO230G0007

Chromatin organisation > post-translational histone modification > histone deacetylation > HD1 histone deacetylase family > class-I histone deacetylase activities > SNL-HDA19 histone deacetylase complex > associated component SAP30 (2):
- SMO118G0267
- SMO358G0319

Chromatin organisation > post-translational histone modification > histone deacetylation > HD1 histone deacetylase family > class-I histone deacetylase activities > SNL-HDA19 histone deacetylase complex > associated component HDC1/Rxt3 (1):
- SMO356G0426

Identifier: 12.3.2.1.1.2
Parent bin: Chromatin organisation > post-translational histone modification > histone deacetylation > HD1 histone deacetylase family > class-I histone deacetylase activities
Child terms with annotated genes: Chromatin organisation > post-translational histone modification > histone deacetylation > HD1 histone deacetylase family > class-I histone deacetylase activities > SNL-HDA19 histone deacetylase complex > deacetylase component HDA19 (2); Chromatin organisation > post-translational histone modification > histone deacetylation > HD1 histone deacetylase family > class-I histone deacetylase activities > SNL-HDA19 histone deacetylase complex > key scaffold component SNL (2); Chromatin organisation > post-translational histone modification > histone deacetylation > HD1 histone deacetylase family > class-I histone deacetylase activities > SNL-HDA19 histone deacetylase complex > associated component SAP18 (1); Chromatin organisation > post-translational histone modification > histone deacetylation > HD1 histone deacetylase family > class-I histone deacetylase activities > SNL-HDA19 histone deacetylase complex > associated component SAP30 (2); Chromatin organisation > post-translational histone modification > histone deacetylation > HD1 histone deacetylase family > class-I histone deacetylase activities > SNL-HDA19 histone deacetylase complex > associated component HDC1/Rxt3 (1)
